Propanoate metabolism - Sphingobacterium multivorum
KEGG pathway smui00640
Organism: Sphingobacterium multivorum (Prokaryotes > Bacteria > Bacteroidota > Sphingobacterium)
Projected from a reference pathway through KEGG orthologs, so not all of it need apply to this organism.
Class: Metabolism > Carbohydrate metabolism

[Reactions]
Propenoyl-CoA <=> 3-Hydroxypropionyl-CoA. 3-Hydroxypropionyl-CoA <=> Propenoyl-CoA + H2O (R03045, EC 4.2.1.17). Catalysed by 3-hydroxyacyl-CoA dehydrogenase / enoyl-CoA hydratase / 3-hydroxybutyryl-CoA epimerase: I6J00_06680.
Oxaloacetate + Propanoyl-CoA <=> 2-Methylcitrate. 2-Methylcitrate + CoA <=> Propanoyl-CoA + Oxaloacetate + H2O (R00931, EC 2.3.3.5). Catalysed by 2-methylcitrate synthase: prpC (I6J00_06690).
2-Methylcitrate => (Z)-But-2-ene-1,2,3-tricarboxylate. 2-Methylcitrate <=> (Z)-But-2-ene-1,2,3-tricarboxylate + H2O (R04424, EC 4.2.1.79). Catalysed by 2-methylcitrate dehydratase: I6J00_06685.
(Z)-But-2-ene-1,2,3-tricarboxylate <=> (2S,3R)-3-Hydroxybutane-1,2,3-tricarboxylate. (2S,3R)-3-Hydroxybutane-1,2,3-tricarboxylate <=> (Z)-But-2-ene-1,2,3-tricarboxylate + H2O (R04425, EC 4.2.1.99). Catalysed by aconitate hydratase 2 / 2-methylisocitrate dehydratase: I6J00_05010.
(2S,3R)-3-Hydroxybutane-1,2,3-tricarboxylate <=> Succinate. (2S,3R)-3-Hydroxybutane-1,2,3-tricarboxylate <=> Pyruvate + Succinate (R00409, EC 4.1.3.30). Catalysed by methylisocitrate lyase: prpB (I6J00_06695).
Propanoyl-CoA <=> Propionyladenylate. Propionyladenylate + CoA <=> AMP + Propanoyl-CoA (R00926, EC 6.2.1.1). Catalysed by acetyl-CoA synthetase: acs (I6J00_13900).
Propionyladenylate <=> Propanoate. ATP + Propanoate <=> Diphosphate + Propionyladenylate (R01354, EC 6.2.1.1). Catalysed by acetyl-CoA synthetase: acs.
Enzyme N6-(dihydrolipoyl)lysine => Enzyme N6-(lipoyl)lysine. Enzyme N6-(dihydrolipoyl)lysine + NAD+ <=> Enzyme N6-(lipoyl)lysine + NADH + H+ (R07618, EC 1.8.1.4). Catalysed by dihydrolipoyl dehydrogenase: lpdA (I6J00_10910), lpdA (I6J00_20885), lpdA (I6J00_20900).
Acetyl-CoA => Malonyl-CoA. ATP + Acetyl-CoA + HCO3- <=> ADP + Orthophosphate + Malonyl-CoA (R00742, EC 6.4.1.2). Catalysed by acetyl-CoA carboxylase, biotin carboxylase subunit: accC (I6J00_21225); acetyl-CoA carboxylase carboxyl transferase subunit alpha: I6J00_12015; acetyl-CoA carboxylase carboxyl transferase subunit beta: I6J00_20705; acetyl-CoA carboxylase biotin carboxyl carrier protein: accB (I6J00_21230).
Succinate <=> Succinyl-CoA. ATP + Succinate + CoA <=> ADP + Orthophosphate + Succinyl-CoA (R00405, EC 6.2.1.5). Catalysed by succinyl-CoA synthetase alpha subunit: sucD (I6J00_21645); succinyl-CoA synthetase beta subunit: sucC (I6J00_20860).
Glycerone phosphate => Methylglyoxal. Glycerone phosphate <=> Methylglyoxal + Orthophosphate (R01016, EC 4.2.3.3). Catalysed by methylglyoxal synthase: I6J00_04475.

[Modules complete in this genome]
Methylcitrate cycle (M00982)
